Organism: Intestinibaculum porci SG0102, genome GCF_003925875.1 (Erysipelotrichia); 3 of 6 orthologous groups of one pathway present.

- PpsA, Phosphoenolpyruvate synthase/pyruvate phosphate dikinase (COG0574; EC 2.7.9.1;EC 2.7.9.2): SG0102_RS09480 (WP_125119702.1, 884 aa)
  pyruvate + phosphate + ATP = phosphoenolpyruvate + AMP + diphosphate + H(+); pyruvate + ATP + H2O = phosphoenolpyruvate + AMP + phosphate + 2 H(+)
- PckA, Phosphoenolpyruvate carboxykinase, ATP-dependent (COG1866; EC 4.1.1.49): SG0102_RS02565 (WP_125118499.1, 530 aa)
  oxaloacetate + ATP = phosphoenolpyruvate + ADP + CO2
- FbpC, Fructose-1,6-bisphosphatase (COG3855; EC 3.1.3.11): SG0102_RS09945 (WP_125119780.1, 648 aa)
  beta-D-fructose 1,6-bisphosphate + H2O = beta-D-fructose 6-phosphate + phosphate
Not found in this genome: PckG (COG1274), Fbp (COG0158), SuhB (COG0483)

Pathway or system: Gluconeogenesis.
